EMBL GEMs Mucinivorans hirudinis: Transport, Outer Membrane Porin
Organism: Mucinivorans hirudinis
26 reactions and 1 gene.
The model file names no subsystems; reactions are grouped by the subsystem or pathway that their identifiers have in BiGG, VMH, KEGG or MetaCyc, so a group may be only a fragment of its pathway.

1. LalaDgluMdap (tripeptide) transport via diffusion (extracellular to periplasm) (3PEPTtex)
   L-alanine-D-glutamate-meso-2,6-diaminoheptanedioate [extracellular space] <-> L-alanine-D-glutamate-meso-2,6-diaminoheptanedioate [periplasm]

2. 4-aminobutyrate transport via diffusion (extracellular to periplasm) (ABUTtex)
   4-Aminobutanoate [extracellular space] <-> 4-Aminobutanoate [periplasm]

3. GlcNAc-anhMurNAc transport via diffusion (extracellular to periplasm) (ANHGMtex)
   N-Acetyl-D-glucosamine(anhydrous)N-Acetylmuramic acid [extracellular space] <-> N-Acetyl-D-glucosamine(anhydrous)N-Acetylmuramic acid [periplasm]

4. L-asparagine transport via diffusion (extracellular to periplasm) (ASNtex)
   L-Asparagine [extracellular space] <-> L-Asparagine [periplasm]

5. L-aspartate transport via diffusion (extracellular to periplasm) (ASPtex)
   L-Aspartate [extracellular space] <-> L-Aspartate [periplasm]

6. Chloride (Cl-1) transport via diffusion (extracellular to periplasm) (CLtex)
   Chloride [extracellular space] <-> Chloride [periplasm]

7. Cobalt (Co+2) transport via diffusion (extracellular to periplasm) (COBALT2tex)
   Co2+ [extracellular space] <-> Co2+ [periplasm]

8. Copper (Cu+2) transport via diffusion (extracellular to periplasm) (CU2tex)
   Cu2+ [extracellular space] <-> Cu2+ [periplasm]

9. D-Alanine transport via diffusion (extracellular to periplasm) (DALAtex)
   D-Alanine [extracellular space] <-> D-Alanine [periplasm]

10. Decanoate transport via diffusion (extracellular to periplasm) (DCAtex)
   Decanoate (n-C10:0) [extracellular space] <-> Decanoate (n-C10:0) [periplasm]

11. Iron (III) transport via diffusion (extracellular to periplasm) (FE3tex)
   Fe3+ [extracellular space] <-> Fe3+ [periplasm]

12. Fumarate transport via diffusion (extracellular to periplasm) (FUMtex)
   Fumarate [extracellular space] <-> Fumarate [periplasm]

13. Glycero-3-phosphoethanolamine transport via diffusion (extracellular to periplasm) (G3PEtex)
   Sn-Glycero-3-phosphoethanolamine [extracellular space] <-> Sn-Glycero-3-phosphoethanolamine [periplasm]

14. L-glutamine transport via diffusion (extracellular to periplasm) (GLNtex)
   L-Glutamine [extracellular space] <-> L-Glutamine [periplasm]

15. H2O transport via diffusion (extracellular to periplasm) (H2Otex)
   H2O [extracellular space] <-> H2O [periplasm]
   Genes: WP_081848310.1 (can also be spontaneous)

16. Inositol transport via diffusion (extracellular to periplasm) (INSTtex)
   Myo-Inositol [extracellular space] <-> Myo-Inositol [periplasm]

17. L-alanyl-L-glutamate transport via diffusion (extracellular to periplasm) (LALALGLUtex)
   L-alanine-L-glutamate [extracellular space] <-> L-alanine-L-glutamate [periplasm]

18. Malate transport via diffusion (extracellular to periplasm) (MALtex)
   L-Malate [extracellular space] <-> L-Malate [periplasm]

19. Manganese (Mn+2) transport via diffusion (extracellular to periplasm) (MNtex)
   Mn2+ [extracellular space] <-> Mn2+ [periplasm]

20. Ammonia transport via diffusion (extracellular to periplasm) (NH4tex)
   Ammonium [extracellular space] <-> Ammonium [periplasm]
   Genes: none (spontaneous)

21. Octanoate transport via diffusion (extracellular to periplasm) (OCTAtex)
   Octanoate (n-C8:0) [extracellular space] <-> Octanoate (n-C8:0) [periplasm]

22. L-Prolinylglycine transport via diffusion (extracellular to periplasm) (PROGLYtex)
   L-Prolinylglycine [extracellular space] <-> L-Prolinylglycine [periplasm]

23. L-serine transport via diffusion (extracellular to periplasm) (SERtex)
   L-Serine [extracellular space] <-> L-Serine [periplasm]

24. D-tartrate transport via diffusion (extracellular to periplasm) (TARTRDtex)
   D-tartrate [extracellular space] <-> D-tartrate [periplasm]

25. L-tyrosine transport via diffusion (extracellular to periplasm) (TYRtex)
   L-Tyrosine [extracellular space] <-> L-Tyrosine [periplasm]

26. Zinc (Zn+2) transport via diffusion (extracellular to periplasm) (Zn2tex)
   Zinc [extracellular space] <-> Zinc [periplasm]